16bestgem Ectocarpus crouaniorum 2c MALE: incomplete reductive TCA cycle
Organism: Ectocarpus crouaniorum
5 reactions and 19 genes.

reaction | equation | compartment | EC | gene rule | PMID
(S)-Malate hydro-lyase | (S)-malate ⇌ fumarate + H2O | cytosol | - | (E_crouaniorum_2c_M_contig13_2458_1) or (E_crouaniorum_2c_M_contig32_9901_1) or (E_crouaniorum_2c_M_contig34_10441_1) or (E_crouaniorum_2c_M_contig39_11417_1) | -
succinate dehydrogenase (ubiquinone) | a menaquinol + fumarate ⇌ a menaquinone + succinate | cytosol | - | (E_crouaniorum_2c_M_contig5_13724_1) or (E_crouaniorum_2c_M_contig16_3346_1) or (E_crouaniorum_2c_M_contig19_4624_1) or (E_crouaniorum_2c_M_contig36_10946_1) or (E_crouaniorum_2c_M_contig2_5692_1) | -
Succinate:CoA ligase (ADP-forming) | succinate + CoA + ATP ⇌ succinyl-CoA + ADP + phosphate | cytosol | - | (E_crouaniorum_2c_M_contig4_12238_1) or (E_crouaniorum_2c_M_contig46_13211_1) | -
(S)-malate:NAD+ oxidoreductase | (S)-malate + NAD+ ⇌ oxaloacetate + NADH + H+ | cytosol | - | (E_crouaniorum_2c_M_contig4_12049_1) or (E_crouaniorum_2c_M_contig31_9759_1 and E_crouaniorum_2c_M_contig11_1734_1) or (E_crouaniorum_2c_M_contig10_1329_1) or (E_crouaniorum_2c_M_contig4_11618_1) or (E_crouaniorum_2c_M_contig31_9759_1) or (E_crouaniorum_2c_M_contig11_1734_1) or (E_crouaniorum_2c_M_contig22_6544_1) | -
Pyruvate:carbon-dioxide ligase (ADP-forming) | pyruvate + hydrogencarbonate + ATP → H+ + oxaloacetate + ADP + phosphate | cytosol | - | (E_crouaniorum_2c_M_contig17_3871_1) or (E_crouaniorum_2c_M_contig9_17238_1) | -